2-deoxy-D-ribose 1-phosphate degradation in Desulforamulus profundi

Class: Carbohydrate degradation. Proteins placed by automatic annotation (unreviewed entries).

Sub-pathway: D-glyceraldehyde 3-phosphate and acetaldehyde from 2-deoxy-alpha-D-ribose 1-phosphate
Step 2 of 2: deoxyribose-phosphate aldolase (EC 4.1.2.4). Genes: deoC (P378_00850, A0A2C6MJX7)
  2-deoxy-D-ribose 5-phosphate = D-glyceraldehyde 3-phosphate + acetaldehyde [RHEA:12821]
